Protoheme biosynthesis in Hymenobacter gummosus

Class: Porphyrin-containing compound metabolism. Proteins placed by automatic annotation (unreviewed entries).

Sub-pathway: protoheme from protoporphyrin-IX
Step 1 of 1: protoporphyrin ferrochelatase (EC 4.98.1.1); coproporphyrin ferrochelatase (EC 4.99.1.9). Genes: hemH (EJV47_01860, A0A3S0JDQ5)
  heme b + 2 H(+) = protoporphyrin IX + Fe(2+) [RHEA:22584]
  Fe-coproporphyrin III + 2 H(+) = coproporphyrin III + Fe(2+) [RHEA:49572]

Not placed at a step:
Member: coproporphyrinogen III oxidase (coproporphyrin-forming) (EC 1.3.3.15). Genes: hemG (EJV47_18530, A0A431U074)
  coproporphyrinogen III + 3 O2 = coproporphyrin III + 3 H2O2 [RHEA:43436]
